Pathway: Sulfur relay system - Pseudomyxococcus flavus
KEGG pathway pfly04122
Organism: Pseudomyxococcus flavus (Prokaryotes > Bacteria > Myxococcota > Pseudomyxococcus)
Genes are placed on KEGG's reference pathway by orthology. The organism may not use every step.
Only part of this genome's gene assignments is listed here.
Class: Genetic Information Processing > Folding, sorting and degradation

Ubiquitin and ubiquitin-like proteins (Ubls) are signalling messengers that control many cellular functions, such as cell proliferation, apoptosis, and DNA repair. It is suggested that Ub-protein modification evolved from prokaryotic sulfurtransfer systems. Molybdenum cofactor (Moco) and thiamin are sulfur-containing cofactors whose biosynthesis includes a key sulfur transfer step that uses unique sulfur carrier proteins, MoaD and ThiS. Ubiquitin, MoaD, and ThiS are all structurally related proteins whose C-termini are activated through adenylation by homologous E1-like enzymes. s2T biosynthesis may share similar chemistry with Moco and thiamin synthesis. In Saccharomyces cerevisiae, Urm1 and Uba4 function as part of a ubl protein conjugation system, though they have sequence homology to bacterial sulfur-transfer enzymes and the ability to function in sulfur transfer.

Interactions and regulation (reference wiring, genes placed by orthology):
- Key: -> activation, -| inhibition, => induced expression, =| repressed expression, --- binding, -+- dissociation, ..> indirect effect, -/- lost interaction, ... state change.
- moaD --- moeB
- moaD -> moaD

Genes:
- mnmA (VZL07_33055): tRNA-uridine 2-sulfurtransferase [K00566; EC 2.8.1.13]
- thiS (VZL07_31500): sulfur carrier protein [K03154]
- moaC (VZL07_24265): cyclic pyranopterin monophosphate synthase [K03637; EC 4.6.1.17]
- VZL07_31160: sulfurtransferase TusA family protein [K04085; EC 2.8.1.-]
- moaD (VZL07_27640): MoaE-MoaD fusion protein [K21142; EC 2.8.1.12]
- moeB (VZL07_27760): sulfur-carrier protein adenylyltransferase/sulfurtransferase [K21147; EC 2.7.7.80, 2.7.7.-, 2.8.1.11, 2.8.1.-]
